Pyruvate oxidation in Xylophilus rhododendri KACC 21265

Genome GCF_009906855.1 (Betaproteobacteria); 3 of 10 orthologous groups present.

- AceF, Pyruvate/2-oxoglutarate dehydrogenase complex, dihydrolipoamide acyltransferase (E2) component (COG0508; EC 2.3.1.12): GT347_RS03765 (WP_160550690.1, 613 aa), GT347_RS03775 (WP_160550692.1, 562 aa), GT347_RS23875 (WP_160554564.1, 418 aa)
- PorG, Pyruvate:ferredoxin oxidoreductase or related 2-oxoacid:ferredoxin oxidoreductase, gamma subunit (COG1014; EC 1.2.7.1): GT347_RS13815 (WP_160552649.1, 1194 aa)
- AceE, Pyruvate dehydrogenase complex, dehydrogenase (E1) component (COG2609; EC 1.2.4.1): GT347_RS03780 (WP_160550693.1, 905 aa)
Not found in this genome: AcoB (COG0022), PorA (COG0674), PorB (COG1013), AcoA (COG1071), PorD (COG1144), PflD (COG1882), PDC1 (COG3961)
